Organism: Glycine max
Source: MapMan bin assignment (MapMan store resource 533)

Genes assigned to this bin (11):
ACP1, glyma.13g351700, LOC100306469, LOC100306472, LOC100782134, LOC100785357, LOC100785878, LOC100785897, LOC100789743, LOC100801052, LOC100803712

MapMan bin: Lipid metabolism > glycerolipid metabolism > phosphatidylcholine biosynthesis > choline homeostasis > phosphocholine phosphatase
Identifier: 5.2.5.5.1
Parent bin: Lipid metabolism > glycerolipid metabolism > phosphatidylcholine biosynthesis > choline homeostasis
